ecModel_batch_curated (Yeast-Species-GEMs, ec_Tetrapisispora_blattae_GEM): Propanoate metabolism
Organism: Henningerozyma blattae
34 reactions and 25 genes.

reaction | equation | compartment | EC | gene rule | PMID
L-lactaldehyde:NADP+ 1-oxidoreductase | H+ + methylglyoxal + NADPH → (S)-lactaldehyde + NADP(+) | cytoplasm | 1.1.1.-, 1.1.1.21, 1.1.1.265, 1.1.1.283 | I2H194_TETBL or I2GWY1_TETBL or I2GUR2_TETBL or I2H0E3_TETBL or I2H2I1_TETBL or I2GV06_TETBL or I2H5R2_TETBL | -
acetyl-CoA synthetase (arm) | acetate + ATP + CoA → pmet_r_0112 | cytoplasm | - | I2H7P1_TETBL or I2H431_TETBL | -
acetyl-CoA synthetase (No1) | pmet_r_0112 + 4.1708e-06 prot_I2H7P1 → acetyl-CoA + AMP + diphosphate | cytoplasm | - | I2H7P1_TETBL | -
acetyl-CoA C-acetyltransferase | 2 acetyl-CoA → acetoacetyl-CoA + CoA | cytoplasm | 2.3.1.9 | I2GV12_TETBL | -
acetyl-CoA C-acetyltransferase (reversible) | acetoacetyl-CoA + CoA → 2 acetyl-CoA | cytoplasm | 2.3.1.9 | I2GV12_TETBL | -
acetyl-CoA carboxylase, reaction | acetyl-CoA + ATP + bicarbonate → ADP + H+ + malonyl-CoA + phosphate | cytoplasm | 6.3.4.14 | I2H5V8_TETBL and I2H6X2_TETBL | -
acetyl-CoA synthetase (No2) | pmet_r_0112 + 4.1708e-06 prot_I2H431 → acetyl-CoA + AMP + diphosphate | cytoplasm | - | I2H431_TETBL | -
acetyl-CoA synthetase (arm) | acetate + ATP + CoA → pmet_r_0113 | mitochondrion | - | I2H7P1_TETBL or I2H431_TETBL | -
acetyl-CoA synthetase (No1) | 4.1708e-06 prot_I2H7P1 [cytoplasm] + pmet_r_0113 [mitochondrion] → acetyl-CoA [mitochondrion] + AMP [mitochondrion] + diphosphate [mitochondrion] | several | - | I2H7P1_TETBL | -
acetyl-CoA C-acetyltransferase | 2 acetyl-CoA → acetoacetyl-CoA + CoA | mitochondrion | 2.3.1.9 | I2GV12_TETBL | -
acetyl-CoA C-acetyltransferase (reversible) | acetoacetyl-CoA + CoA → 2 acetyl-CoA | mitochondrion | 2.3.1.9 | I2GV12_TETBL | -
acetyl-Coa carboxylase | acetyl-CoA + ATP + bicarbonate → ADP + H+ + malonyl-CoA + phosphate | mitochondrion | 6.3.4.14, 6.4.1.2 | I2H6X2_TETBL | -
acetyl-CoA synthetase (No2) | 4.1708e-06 prot_I2H431 [cytoplasm] + pmet_r_0113 [mitochondrion] → acetyl-CoA [mitochondrion] + AMP [mitochondrion] + diphosphate [mitochondrion] | several | - | I2H431_TETBL | -
acetyl-CoA synthetase nuclear (arm) | acetate + ATP + CoA → pmet_r_0114 | nucleus | - | I2H7P1_TETBL or I2H431_TETBL | -
acetyl-CoA synthetase nuclear (No1) | 4.1708e-06 prot_I2H7P1 [cytoplasm] + pmet_r_0114 [nucleus] → acetyl-CoA [nucleus] + AMP [nucleus] + diphosphate [nucleus] | several | - | I2H7P1_TETBL | -
acetyl-CoA synthetase nuclear (No2) | 4.1708e-06 prot_I2H431 [cytoplasm] + pmet_r_0114 [nucleus] → acetyl-CoA [nucleus] + AMP [nucleus] + diphosphate [nucleus] | several | - | I2H431_TETBL | -
glycine cleavage system (No1) | L-glycine [mitochondrion] + NAD [mitochondrion] + THF [mitochondrion] + 3.0899e-07 prot_I2H308 [cytoplasm] + 3.0899e-07 prot_I2H426 [cytoplasm] + 3.0899e-07 prot_I2H6V4 [cytoplasm] + 3.0899e-07 prot_I2H784 [cytoplasm] → 5,10-methylenetetrahydrofolate [mitochondrion] + ammonium [mitochondrion] + CO2 [mitochondrion] + NADH [mitochondrion] | several | - | I2H426_TETBL and I2H784_TETBL and I2H308_TETBL and I2H6V4_TETBL | -
pyruvate dehydrogenase (No1) | CoA [mitochondrion] + NAD [mitochondrion] + pyruvate [mitochondrion] + 3.9739e-06 prot_I2H308 [cytoplasm] + 3.9739e-06 prot_I2GXC8 [cytoplasm] + 3.9739e-06 prot_I2GZN5 [cytoplasm] + 3.9739e-06 prot_I2H6C2 [cytoplasm] + 3.9739e-06 prot_I2H752 [cytoplasm] → acetyl-CoA [mitochondrion] + CO2 [mitochondrion] + NADH [mitochondrion] | several | - | I2GXC8_TETBL and I2H6C2_TETBL and I2H308_TETBL and I2GZN5_TETBL and I2H752_TETBL | -
tetrahydrofolate aminomethyltransferase (No1) | 5,10-methenyl-THF [mitochondrion] + H2O [mitochondrion] + 3.0899e-07 prot_I2H308 [cytoplasm] + 3.0899e-07 prot_I2H426 [cytoplasm] + 3.0899e-07 prot_I2H6V4 [cytoplasm] + 3.0899e-07 prot_I2H784 [cytoplasm] → 5-formyltetrahydrofolic acid [mitochondrion] + H+ [mitochondrion] | several | - | I2H426_TETBL and I2H784_TETBL and I2H308_TETBL and I2H6V4_TETBL | -
aconitase | 2-methylcitrate → (2S,3R)-3-hydroxybutane-1,2,3-tricarboxylic acid | mitochondrion | 4.2.1.79 | I2H1R8_TETBL | -
aconitase (reversible) | (2S,3R)-3-hydroxybutane-1,2,3-tricarboxylic acid → 2-methylcitrate | mitochondrion | 4.2.1.79 | I2H1R8_TETBL | -
glycine-cleavage complex (lipoamide) (No1) | H+ [mitochondrion] + L-glycine [mitochondrion] + lipoamide [mitochondrion] + 4.2801e-07 prot_I2H308 [cytoplasm] + 4.2801e-07 prot_I2H426 [cytoplasm] + 4.2801e-07 prot_I2H6V4 [cytoplasm] + 4.2801e-07 prot_I2H784 [cytoplasm] → CO2 [mitochondrion] + S(8)-aminomethyldihydrolipoamide [mitochondrion] | several | - | I2H426_TETBL and I2H784_TETBL and I2H308_TETBL and I2H6V4_TETBL | -
glycine-cleavage system (lipoamide) (No1) | S(8)-aminomethyldihydrolipoamide [mitochondrion] + THF [mitochondrion] + 3.0899e-07 prot_I2H308 [cytoplasm] + 3.0899e-07 prot_I2H426 [cytoplasm] + 3.0899e-07 prot_I2H6V4 [cytoplasm] + 3.0899e-07 prot_I2H784 [cytoplasm] → 5,10-methylenetetrahydrofolate [mitochondrion] + ammonium [mitochondrion] + dihydrolipoamide [mitochondrion] | several | - | I2H426_TETBL and I2H784_TETBL and I2H308_TETBL and I2H6V4_TETBL | -
glycine-cleavage complex (lipoamide) (arm) | dihydrolipoamide + NAD → pmet_r_0505 | mitochondrion | - | (I2H426_TETBL and I2H784_TETBL and I2H308_TETBL and I2H6V4_TETBL) or (I2H7R0_TETBL and I2H308_TETBL and I2H4X9_TETBL) | -
glycine-cleavage complex (lipoamide) (No1) | 3.0899e-07 prot_I2H308 [cytoplasm] + 3.0899e-07 prot_I2H426 [cytoplasm] + 3.0899e-07 prot_I2H6V4 [cytoplasm] + 3.0899e-07 prot_I2H784 [cytoplasm] + pmet_r_0505 [mitochondrion] → H+ [mitochondrion] + lipoamide [mitochondrion] + NADH [mitochondrion] | several | - | I2H426_TETBL and I2H784_TETBL and I2H308_TETBL and I2H6V4_TETBL | -
oxoglutarate dehydrogenase (lipoamide) (No1) | 2-oxoglutarate [mitochondrion] + H+ [mitochondrion] + lipoamide [mitochondrion] + 4.2801e-07 prot_I2H308 [cytoplasm] + 4.2801e-07 prot_I2H4X9 [cytoplasm] + 4.2801e-07 prot_I2H7R0 [cytoplasm] → CO2 [mitochondrion] + S(8)-succinyldihydrolipoamide [mitochondrion] | several | - | I2H7R0_TETBL and I2H308_TETBL and I2H4X9_TETBL | -
oxoglutarate dehydrogenase (dihydrolipoamide S-succinyltransferase) (No1) | CoA [mitochondrion] + S(8)-succinyldihydrolipoamide [mitochondrion] + 3.0899e-07 prot_I2H308 [cytoplasm] + 3.0899e-07 prot_I2H4X9 [cytoplasm] + 3.0899e-07 prot_I2H7R0 [cytoplasm] → dihydrolipoamide [mitochondrion] + succinyl-CoA [mitochondrion] | several | - | I2H7R0_TETBL and I2H308_TETBL and I2H4X9_TETBL | -
succinate-CoA ligase (ADP-forming) (No1) | ADP [mitochondrion] + phosphate [mitochondrion] + succinyl-CoA [mitochondrion] + 1.382e-06 prot_I2GY62 [cytoplasm] + 1.382e-06 prot_I2H247 [cytoplasm] → ATP [mitochondrion] + CoA [mitochondrion] + succinate [mitochondrion] | several | - | I2H247_TETBL and I2GY62_TETBL | -
glycine-cleavage complex (lipoamide) (No2) | 3.0899e-07 prot_I2H308 [cytoplasm] + pmet_r_0505 [mitochondrion] + 3.0899e-07 prot_I2H4X9 [cytoplasm] + 3.0899e-07 prot_I2H7R0 [cytoplasm] → H+ [mitochondrion] + lipoamide [mitochondrion] + NADH [mitochondrion] | several | - | I2H7R0_TETBL and I2H308_TETBL and I2H4X9_TETBL | -
glycine-cleavage complex (lipoylprotein) (No1) | H+ [mitochondrion] + L-glycine [mitochondrion] + lipoylprotein [mitochondrion] + 3.0899e-07 prot_I2H308 [cytoplasm] + 3.0899e-07 prot_I2H426 [cytoplasm] + 3.0899e-07 prot_I2H6V4 [cytoplasm] + 3.0899e-07 prot_I2H784 [cytoplasm] → CO2 [mitochondrion] + S(8)-aminomethyldihydrolipoylprotein [mitochondrion] | several | - | I2H426_TETBL and I2H784_TETBL and I2H308_TETBL and I2H6V4_TETBL | -
glycine-cleavage complex (lipoylprotein) (No1) | S(8)-aminomethyldihydrolipoylprotein [mitochondrion] + THF [mitochondrion] + 3.0899e-07 prot_I2H308 [cytoplasm] + 3.0899e-07 prot_I2H426 [cytoplasm] + 3.0899e-07 prot_I2H6V4 [cytoplasm] + 3.0899e-07 prot_I2H784 [cytoplasm] → 5,10-methylenetetrahydrofolate [mitochondrion] + ammonium [mitochondrion] + dihydrolipoylprotein [mitochondrion] | several | - | I2H426_TETBL and I2H784_TETBL and I2H308_TETBL and I2H6V4_TETBL | -
glycine-cleavage complex (lipoylprotein) (No1) | dihydrolipoylprotein [mitochondrion] + NAD [mitochondrion] + 3.0899e-07 prot_I2H308 [cytoplasm] + 3.0899e-07 prot_I2H426 [cytoplasm] + 3.0899e-07 prot_I2H6V4 [cytoplasm] + 3.0899e-07 prot_I2H784 [cytoplasm] → H+ [mitochondrion] + lipoylprotein [mitochondrion] + NADH [mitochondrion] | several | - | I2H426_TETBL and I2H784_TETBL and I2H308_TETBL and I2H6V4_TETBL | -
itaconate-CoA ligase (ADP-forming) (No1) | ATP [mitochondrion] + CoA [mitochondrion] + itaconate [mitochondrion] + 4.7241e-06 prot_I2GY62 [cytoplasm] + 4.7241e-06 prot_I2H247 [cytoplasm] → ADP [mitochondrion] + itaconyl-CoA [mitochondrion] + phosphate [mitochondrion] | several | - | I2H247_TETBL and I2GY62_TETBL | -
itaconate-CoA ligase (ADP-forming) (reversible) (No1) | ADP [mitochondrion] + itaconyl-CoA [mitochondrion] + phosphate [mitochondrion] + 1.2626e-05 prot_I2GY62 [cytoplasm] + 1.2626e-05 prot_I2H247 [cytoplasm] → ATP [mitochondrion] + CoA [mitochondrion] + itaconate [mitochondrion] | several | - | I2H247_TETBL and I2GY62_TETBL | -